Lactobacillus sp. WiKim39 strain WiKim39 (Tjmoutinho/Lactobacillus): Valine, leucine and isoleucine degradation
Organism: Companilactobacillus allii
4 reactions and 2 genes.
The model file names no subsystems; reactions are grouped by the subsystem or pathway that their identifiers have in BiGG, VMH, KEGG or MetaCyc, so a group may be only a fragment of its pathway.

- 2-Oxoglutarate + L-Isoleucine ⇌ L-Glutamate + 3MOP in the cytosol. L-Isoleucine:2-oxoglutarate aminotransferase (EC 2.6.1.42), encoded by 1847728_._3_._peg_._1295.
- 2-Oxoglutarate + L-Valine ⇌ L-Glutamate + 3-Methyl-2-oxobutanoate in the cytosol. L-Valine:2-oxoglutarate aminotransferase (EC 2.6.1.42, 2.6.1.6), encoded by 1847728_._3_._peg_._1295.
- 2-Oxoglutarate + L-Leucine ⇌ L-Glutamate + 4MOP in the cytosol. L-Leucine:2-oxoglutarate aminotransferase (EC 2.6.1.42, 2.6.1.6, 2.6.1.67), encoded by 1847728_._3_._peg_._1295.
- Acetyl-CoA + Propionyl-CoA ⇌ CoA + 2-Methylacetoacetyl-CoA in the cytosol. acetyl-CoA:propanoyl-CoA 2-C-acetyltransferase (EC 2.3.1.16, 2.3.1.9), encoded by 1847728_._3_._peg_._1245.

Genes: 1847728_._3_._peg_._1295, 1847728_._3_._peg_._1245